External stimuli response > gravity > sensing and signalling > ubiquitin protein ligase (WAV3)
Olea europaea, MapMan bin assignment (PLAZA 5.0)

Identifier: 26.3.1.6
Parent bin: External stimuli response > gravity > sensing and signalling

Genes assigned to this bin (4):
Oeu007453.2, Oeu024995.1, Oeu054767.1, Oeu059815.1
